5-methoxycarbonylmethyl-2-thiouridine-tRNA biosynthesis in Pediculus humanus corporis

Class: tRNA modification. Proteins placed by automatic annotation (unreviewed entries).

Member: tRNA carboxymethyluridine synthase (EC 2.3.1.311). Genes: 8239455 (E0VF37)
  uridine(34) in tRNA + acetyl-CoA + S-adenosyl-L-methionine + H2O = 5-(carboxymethyl)uridine(34) in tRNA + 5'-deoxyadenosine + L-methionine + CoA + 2 H(+) [RHEA:61020]
Other members. Genes: 8237607 (E0VHY0), 8230200 (E0VIX7), 8234342 (E0VSC5), 8239112 (E0VW26), 8231430 (E0VWI4), 8234950 (E0W1A9), 8234936 (E0W1B0), 8236863 (E0W2X8)
